Cholesterol metabolism in Callorhinchus milii

Class: Steroid metabolism. Proteins placed by automatic annotation (unreviewed entries).

Member: galactosylceramidase (EC 3.2.1.46); glucosylceramidase (EC 3.2.1.45). Genes: V9LBE0
  a beta-D-galactosyl-(1<->1')-N-acylsphing-4-enine + H2O = D-galactose + an N-acylsphing-4-enine [RHEA:14297]
  cholesteryl 3-beta-D-glucoside + H2O = cholesterol + D-glucose [RHEA:11956]
  a beta-D-glucosyl-(1<->1')-N-acylsphing-4-enine + H2O = an N-acylsphing-4-enine + D-glucose [RHEA:13269]
  a beta-D-galactosyl-(1<->1')-N-acylsphing-4-enine + cholesterol = cholesteryl 3-beta-D-galactoside + an N-acylsphing-4-enine [RHEA:70235]
  1-(beta-D-galactosyl)-N-dodecanoylsphing-4-enine + cholesterol = cholesteryl 3-beta-D-galactoside + N-dodecanoylsphing-4-enine [RHEA:70255]
  a beta-D-glucosyl-(1<->1')-N-acylsphing-4-enine + cholesterol = cholesteryl 3-beta-D-glucoside + an N-acylsphing-4-enine [RHEA:58264]
  beta-D-glucosyl-N-(9Z-octadecenoyl)-sphing-4E-enine + cholesterol = N-(9Z-octadecenoyl)-sphing-4-enine + cholesteryl 3-beta-D-glucoside [RHEA:58324]
  beta-D-glucosyl-(1<->1)-N-octadecanoylsphing-4-enine + cholesterol = cholesteryl 3-beta-D-glucoside + N-octadecanoylsphing-4-enine [RHEA:70311]
  a beta-D-xylosyl-(1<->1')-N-acylsphing-4-enine + cholesterol = cholesteryl 3-beta-D-xyloside + an N-acylsphing-4-enine [RHEA:70239]
  beta-D-xylosyl-(1<->1')-N-(9Z-octadecenoyl)-sphing-4-enine + cholesterol = cholesteryl 3-beta-D-xyloside + N-(9Z-octadecenoyl)-sphing-4-enine [RHEA:70251]
  beta-D-glucosyl-N-dodecanoylsphing-4-enine + cholesterol = N-dodecanoylsphing-4-enine + cholesteryl 3-beta-D-glucoside [RHEA:70307]
  beta-D-glucosyl-N-octanoylsphing-4E-enine + cholesterol = N-octanoylsphing-4-enine + cholesteryl 3-beta-D-glucoside [RHEA:70303]
  beta-D-glucosyl-(1<->1')-N-(15Z-tetracosenoyl)-sphing-4-enine + cholesterol = N-(15Z-tetracosenoyl)-sphing-4-enine + cholesteryl 3-beta-D-glucoside [RHEA:70315]
Member: adrenodoxin-NADP(+) reductase (EC 1.18.1.6). Genes: V9KIS8, fdxr (A0A4W3GQ91)
  2 reduced [adrenodoxin] + NADP(+) + H(+) = 2 oxidized [adrenodoxin] + NADPH [RHEA:42312]
Other members. Genes: V9KTE5, LOC103185870 (A0A4W3H150), LOC103190314 (A0A4W3HHX4)
